MapMan bin: Vesicle trafficking > post-Golgi trafficking > vesicle tethering > Golgin-mediated tethering > golgin (CASP)
Species: Digitaria exilis
Database: MapMan bin assignment (PLAZA 5.0)
Identifier: 22.3.4.10.2
Parent bin: Vesicle trafficking > post-Golgi trafficking > vesicle tethering > Golgin-mediated tethering

Genes assigned to this bin (2):
- Dexi9B01G0011060
- Dexi9A01G0011520
